A KEGG organism pathway
Organism: Eubacterium limosum (Prokaryotes > Bacteria > Clostridia > Eubacterium)
Derived from the reference map by orthology, which does not show that the pathway is active here.

## Reaction sequence 1
1) alpha-D-Glucose => alpha-D-Glucose 6-phosphate. ATP + alpha-D-Glucose <=> ADP + alpha-D-Glucose 6-phosphate (R01786, EC 2.7.1.2). Catalysed by glucokinase: B2M23_02045.
2) alpha-D-Glucose 6-phosphate <=> D-Fructose 6-phosphate (R13199, EC 5.3.1.9). Catalysed by glucose-6-phosphate isomerase: B2M23_14740.
3) D-Fructose 6-phosphate => D-Fructose 1,6-bisphosphate. ATP + D-Fructose 6-phosphate <=> ADP + D-Fructose 1,6-bisphosphate (R00756, EC 2.7.1.11). Catalysed by 6-phosphofructokinase 1: B2M23_14065.
4) D-Fructose 1,6-bisphosphate <=> Glycerone phosphate + D-Glyceraldehyde 3-phosphate (R01068, EC 4.1.2.13). Catalysed by fructose-bisphosphate aldolase, class I: B2M23_09055; fructose-bisphosphate aldolase, class II: B2M23_06955, B2M23_09815, B2M23_11525, B2M23_20640.
5) Glycerone phosphate <=> D-Glyceraldehyde 3-phosphate. D-Glyceraldehyde 3-phosphate <=> Glycerone phosphate (R01015, EC 5.3.1.1). Catalysed by triosephosphate isomerase (TIM): B2M23_00535, B2M23_02790, B2M23_19005.
6) D-Glyceraldehyde 3-phosphate <=> 3-Phospho-D-glyceroyl phosphate. D-Glyceraldehyde 3-phosphate + Orthophosphate + NAD+ <=> 3-Phospho-D-glyceroyl phosphate + NADH + H+ (R01061, EC 1.2.1.12). Catalysed by glyceraldehyde 3-phosphate dehydrogenase (phosphorylating): B2M23_00545.
7) 3-Phospho-D-glyceroyl phosphate <=> 3-Phospho-D-glycerate. ATP + 3-Phospho-D-glycerate <=> ADP + 3-Phospho-D-glyceroyl phosphate (R01512, EC 2.7.2.3). Catalysed by phosphoglycerate kinase: B2M23_00540.
8) 3-Phospho-D-glycerate <=> 2-Phospho-D-glycerate. 2-Phospho-D-glycerate <=> 3-Phospho-D-glycerate (R01518, EC 5.4.2.11, 5.4.2.12). Catalysed by 2,3-bisphosphoglycerate-dependent phosphoglycerate mutase: gpmA (B2M23_20360); 2,3-bisphosphoglycerate-independent phosphoglycerate mutase: B2M23_00530; 2,3-bisphosphoglycerate-dependent phosphoglycerate mutase: B2M23_01390.
9) 2-Phospho-D-glycerate <=> Phosphoenolpyruvate. 2-Phospho-D-glycerate <=> Phosphoenolpyruvate + H2O (R00658, EC 4.2.1.11). Catalysed by enolase 1/2/3: B2M23_02310.
10) Phosphoenolpyruvate => Pyruvate. ATP + Pyruvate <=> ADP + Phosphoenolpyruvate (R00200, EC 2.7.1.40). Catalysed by pyruvate kinase: B2M23_14070.

## Reaction sequence 2 (genes listed for only part of it)
1) Pyruvate + Thiamin diphosphate => 2-(alpha-Hydroxyethyl)thiamine diphosphate. Reaction R00014. No gene is listed for this step.
2) 2-(alpha-Hydroxyethyl)thiamine diphosphate + Enzyme N6-(lipoyl)lysine => [Dihydrolipoyllysine-residue acetyltransferase] S-acetyldihydrolipoyllysine + Thiamin diphosphate. Reaction R03270. No gene is listed for this step.
3) [Dihydrolipoyllysine-residue acetyltransferase] S-acetyldihydrolipoyllysine <=> Acetyl-CoA + Enzyme N6-(dihydrolipoyl)lysine. Acetyl-CoA + Enzyme N6-(dihydrolipoyl)lysine <=> CoA + [Dihydrolipoyllysine-residue acetyltransferase] S-acetyldihydrolipoyllysine (R02569, EC 2.3.1.12). Catalysed by pyruvate dehydrogenase E2 component (dihydrolipoyllysine-residue acetyltransferase): B2M23_13210.
  Alternative to steps 1-3: Pyruvate => Acetyl-CoA. Pyruvate + CoA + NAD+ <=> Acetyl-CoA + CO2 + NADH + H+ (R00209, EC 1.2.1.104). Catalysed by dihydrolipoyl dehydrogenase: B2M23_04870, B2M23_13215; pyruvate dehydrogenase E2 component (dihydrolipoyllysine-residue acetyltransferase): B2M23_13210. Alternatively: 2 Reduced ferredoxin + Acetyl-CoA + CO2 + 2 H+ <=> 2 Oxidized ferredoxin + Pyruvate + CoA (R01196, EC 1.2.7.1, 1.2.7.11). Catalysed by pyruvate ferredoxin oxidoreductase alpha subunit: porA (B2M23_03555), porA (B2M23_04445); pyruvate ferredoxin oxidoreductase beta subunit: B2M23_03560, B2M23_04450; pyruvate ferredoxin oxidoreductase delta subunit: B2M23_03550, B2M23_04440; pyruvate ferredoxin oxidoreductase gamma subunit: B2M23_03545, B2M23_04435; 2-oxoglutarate/2-oxoacid ferredoxin oxidoreductase subunit alpha: B2M23_09115, B2M23_11700; 2-oxoglutarate/2-oxoacid ferredoxin oxidoreductase subunit beta: B2M23_09120, B2M23_11695; pyruvate-ferredoxin/flavodoxin oxidoreductase: B2M23_14820. Alternatively: Pyruvate + CoA + Oxidized flavodoxin <=> Acetyl-CoA + CO2 + Reduced flavodoxin (R10866, EC 1.2.8.1). Catalysed by pyruvate-ferredoxin/flavodoxin oxidoreductase: B2M23_14820.
4) Enzyme N6-(dihydrolipoyl)lysine <=> Enzyme N6-(lipoyl)lysine. Enzyme N6-(dihydrolipoyl)lysine + NAD+ <=> Enzyme N6-(lipoyl)lysine + NADH + H+ (R07618, EC 1.8.1.4). Catalysed by dihydrolipoyl dehydrogenase: B2M23_04870, B2M23_13215.

## Further reactions
  D-Fructose 1,6-bisphosphate => D-Fructose 6-phosphate. D-Fructose 1,6-bisphosphate + H2O <=> D-Fructose 6-phosphate + Orthophosphate (R00762, EC 3.1.3.11). Catalysed by fructose-1,6-bisphosphatase III: B2M23_02135.
  beta-D-Glucose => beta-D-Glucose 6-phosphate. ATP + beta-D-Glucose <=> ADP + beta-D-Glucose 6-phosphate (R01600, EC 2.7.1.2). Catalysed by glucokinase: B2M23_02045.
  alpha-D-Glucose 6-phosphate <=> beta-D-Glucose 6-phosphate (R02739, EC 5.3.1.9). Catalysed by glucose-6-phosphate isomerase: B2M23_14740.
  alpha-D-Glucose 6-phosphate <=> beta-D-Fructose 6-phosphate (R02740, EC 5.3.1.9). Catalysed by glucose-6-phosphate isomerase: B2M23_14740.
  D-Glyceraldehyde 3-phosphate => 3-Phospho-D-glycerate. D-Glyceraldehyde 3-phosphate + NADP+ + H2O <=> 3-Phospho-D-glycerate + NADPH + H+ (R01058, EC 1.2.1.9). Catalysed by glyceraldehyde-3-phosphate dehydrogenase (NADP+): B2M23_14825.
  Pyruvate <=> Phosphoenolpyruvate. ATP + Pyruvate + Orthophosphate <=> AMP + Phosphoenolpyruvate + Diphosphate (R00206, EC 2.7.9.1). Catalysed by pyruvate, orthophosphate dikinase: B2M23_15665.
  D-Glucose 1-phosphate <=> alpha-D-Glucose 6-phosphate (R00959, EC 5.4.2.2). Catalysed by phosphoglucomutase: B2M23_05965.
  D-Glucose => alpha-D-Glucose 6-phosphate. Protein N(pi)-phospho-L-histidine + D-Glucose <=> Protein histidine + alpha-D-Glucose 6-phosphate (R02738, EC 2.7.1.199). Catalysed by glucose PTS system EIICBA or EIICB component: B2M23_10370.

## Compounds on the reference map, across all species
Pyruvate; Acetyl-CoA; D-Glucose; Acetate; Oxaloacetate; Thiamin diphosphate; Phosphoenolpyruvate; Acetaldehyde; D-Fructose 6-phosphate; D-Glucose 1-phosphate; Glycerone phosphate; D-Glyceraldehyde 3-phosphate; (S)-Lactate; 3-Phospho-D-glycerate; beta-D-Glucose; 3-Phospho-D-glyceroyl phosphate; alpha-D-Glucose; D-Fructose 1,6-bisphosphate; Ethanol; 2-Phospho-D-glycerate; alpha-D-Glucose 6-phosphate; 2,3-Bisphospho-D-glycerate; beta-D-Glucose 6-phosphate; Salicin; 2-(alpha-Hydroxyethyl)thiamine diphosphate; Arbutin; Arbutin 6-phosphate; Salicin 6-phosphate; Enzyme N6-(lipoyl)lysine; Enzyme N6-(dihydrolipoyl)lysine; [Dihydrolipoyllysine-residue acetyltransferase] S-acetyldihydrolipoyllysine

The pathway described above: Glycolysis / Gluconeogenesis - Eubacterium limosum
KEGG pathway elim00010
Class: Metabolism > Carbohydrate metabolism

Glycolysis is the process of converting glucose into pyruvate and generating small amounts of ATP (energy) and NADH (reducing power). It is a central pathway that produces important precursor metabolites: six-carbon compounds of glucose-6P and fructose-6P and three-carbon compounds of glycerone-P, glyceraldehyde-3P, glycerate-3P, phosphoenolpyruvate, and pyruvate. Acetyl-CoA, another important precursor metabolite, is produced by oxidative decarboxylation of pyruvate. When the enzyme genes of this pathway are examined in completely sequenced genomes, the reaction steps of three-carbon compounds from glycerone-P to pyruvate form a conserved core module, which is found in almost all organisms and which sometimes contains operon structures in bacterial genomes. Gluconeogenesis is a synthesis pathway of glucose from noncarbohydrate precursors. It is essentially a reversal of glycolysis with minor variations of alternative paths.

## Modules complete in this genome
  Glycolysis, core module involving three-carbon compounds (M00002)
  Glycolysis (Embden-Meyerhof pathway), glucose => pyruvate (M00001)
  Pyruvate oxidation, pyruvate => acetyl-CoA (M00307)

## Related pathways
  Citrate cycle (TCA cycle); Pentose phosphate pathway; Starch and sucrose metabolism; Pyruvate metabolism; Propanoate metabolism; Carbon fixation by Calvin cycle
